Organism: Ananas comosus
Source: MapMan bin assignment (PLAZA 5.0)

Synthetase (1):
- Aco002625

Bifunctional dehydrogenase and cyclohydrolase (3):
LOC109718544 LOC109727677 Aco000657

Synthetase (1):
- Aco003195

Reductase (1):
- Aco000584

Cycloligase (2):
- Aco020399
- Aco021765

MapMan bin: Coenzyme metabolism > tetrahydrofolate metabolism > tetrahydrofolate (THF) interconversions
Identifier: 7.5.7
Parent bin: Coenzyme metabolism > tetrahydrofolate metabolism
Child terms with annotated genes: Coenzyme metabolism > tetrahydrofolate metabolism > tetrahydrofolate (THF) interconversions > 10-formyl-THF synthetase (1); Coenzyme metabolism > tetrahydrofolate metabolism > tetrahydrofolate (THF) interconversions > bifunctional 5,10-methylene-THF dehydrogenase and 5,10-methenyl-THF cyclohydrolase (3); Coenzyme metabolism > tetrahydrofolate metabolism > tetrahydrofolate (THF) interconversions > 5,10-methenyl-THF synthetase (1); Coenzyme metabolism > tetrahydrofolate metabolism > tetrahydrofolate (THF) interconversions > 5,10-methylene-THF reductase (1); Coenzyme metabolism > tetrahydrofolate metabolism > tetrahydrofolate (THF) interconversions > 5-formyl-THF cycloligase (2)
